# RNA polymerase - Corynebacterium gottingense
KEGG pathway cgoi03020
Organism: Corynebacterium gottingense (Prokaryotes > Bacteria > Actinomycetota > Corynebacterium)
The steps and any description are KEGG's general ones. This genome's genes are matched to them by orthology.
Only part of this genome's gene assignments is listed here.
Class: Genetic Information Processing > Transcription

[Genes]
- rpoA (CGOTT_01950): DNA-directed RNA polymerase subunit alpha [K03040; EC 2.7.7.6]
- rpoB (CGOTT_01640): DNA-directed RNA polymerase subunit beta [K03043; EC 2.7.7.6]
- rpoC (CGOTT_01645): DNA-directed RNA polymerase subunit beta' [K03046; EC 2.7.7.6]
- rpoZ (CGOTT_06315): DNA-directed RNA polymerase subunit omega [K03060; EC 2.7.7.6]
